AALP_AA8G204000 targets
Arabis alpina, PlantRegMap

Method: promoter motif matches that lie in conserved elements or pass the FunTFBS conservation filter

Targets with a functional binding site (FunTFBS) (15):
AALP_AA8G196400, AALP_AA8G216300, AALP_AA5G000100, AALP_AA6G157700, AALP_AA3G034800, AALP_AA3G291200, AALP_AA6G285500, AALP_AA8G120500, AALP_AA6G019900, AALP_AA1G197400, AALP_AA1G263400, AALP_AA8G037600, AALP_AA5G000200, AALP_AA6G053600, AALP_AA8G216200

Targets with a motif in a conserved element (114):
AALP_AA8G249600, AALP_AA8G347700, AALP_AA5G250200, AALP_AA8G320200, AALP_AA6G284400, AALP_AA7G211700, AALP_AA8G088900, AALP_AA6G359500, AALP_AA1G298900, AALP_AA2G160900, AALP_AA7G175600, AALP_AA2G103800, AALP_AA3G004700, AALP_AA1G320200, AALP_AA2G103900, AALP_AA1G347000, AALP_AA3G075500, AALP_AA8G338100, AALP_AA6G312200, AALP_AA4G124600, AALP_AA5G123900, AALP_AA4G145300, AALP_AA7G134000, AALP_AA4G186500, AALP_AA3G231400,
AALP_AA6G283600, AALP_AA7G144800, AALP_AA6G152200, AALP_AA8G464600, AALP_AAs55656U000100, AALP_AA3G134800, AALP_AA2G202500, AALP_AA8G258900, AALP_AA1G219900, AALP_AA6G157600, AALP_AA2G249600, AALP_AA3G375100, AALP_AA7G135700, AALP_AA3G339200, KATNA1, AALP_AA3G317000, AALP_AA8G170100, AALP_AA6G021400, AALP_AA1G209400, AALP_AA4G230900, AALP_AA5G146900, AALP_AAs73517U000100, AALP_AA8G259000, AALP_AA4G011000, AALP_AA5G127200,
AALP_AA2G029200, AALP_AA1G132200, AALP_AA4G016100, AALP_AA8G108900, AALP_AA2G047000, AALP_AA3G373200, AALP_AA5G217000, AALP_AA5G072400, AALP_AA8G275400, AALP_AA3G022200, AALP_AA1G349600, AALP_AA8G437600, AALP_AA2G000100, AALP_AA4G202200, AALP_AA3G038000, AALP_AA5G277300, AALP_AA6G294900, AALP_AA8G252200, AALP_AA8G446700, AALP_AA6G177800, AALP_AA8G397600, AALP_AA2G046600, AALP_AA1G259400, AALP_AA6G290300, AALP_AA8G049200,
AALP_AA8G370000, AALP_AA8G383800, AALP_AAs47289U000400, AALP_AA3G307600, AALP_AA5G175900, AALP_AA1G134200, AALP_AA8G267500, AALP_AA4G077400, AALP_AA5G114100, AALP_AA5G141400, AALP_AA3G089000, AALP_AA1G268700, AALP_AA6G271100, AALP_AA5G091300, AALP_AA8G475600, AALP_AA6G197900, AALP_AA8G230700, AALP_AA2G187000, AALP_AA4G079300, AALP_AA8G201400, AALP_AA5G008900, AALP_AA7G147800, AALP_AAs54636U000100, AALP_AA1G219800, AALP_AA5G135200,
AALP_AA5G150400, AALP_AA3G144200, AALP_AA1G071500, AALP_AA4G079200, AALP_AA6G283500, AALP_AA8G206900, AALP_AAs63430U000100, AALP_AA7G019100, AALP_AA2G202400, AALP_AAs47561U001100, AALP_AA2G210000, AALP_AA2G097100, AALP_AA6G025300, AALP_AA2G160800
